UDP-N-acetyl-alpha-D-glucosamine biosynthesis in Nitrosovibrio tenuis

Class: Nucleotide-sugar biosynthesis. Proteins placed by automatic annotation (unreviewed entries).

Sub-pathway: UDP-N-acetyl-alpha-D-glucosamine from N-acetyl-alpha-D-glucosamine 1-phosphate
Step 1 of 1: UDP-N-acetylglucosamine diphosphorylase (EC 2.7.7.23); glucosamine-1-phosphate N-acetyltransferase (EC 2.3.1.157). Genes: glmU (SAMN05216387_10178, A0A1H7FT37)
  N-acetyl-alpha-D-glucosamine 1-phosphate + UTP + H(+) = UDP-N-acetyl-alpha-D-glucosamine + diphosphate [RHEA:13509]
  alpha-D-glucosamine 1-phosphate + acetyl-CoA = N-acetyl-alpha-D-glucosamine 1-phosphate + CoA + H(+) [RHEA:13725]
